Organism: Homo sapiens

Predicted complexes listed under this subunit:
1. [this subunit], B3GNT3 [hu.MAP2]

Subunit: C6orf120